A KEGG organism pathway
Organism: Candidatus Mycobacterium methanotrophicum (Prokaryotes > Bacteria > Actinomycetota > Mycobacterium)
Projected from a reference pathway through KEGG orthologs, so not all of it need apply to this organism.
Only part of this genome's gene assignments is listed here.

[Reactions]
L-Methionine => S-Adenosyl-L-methionine. Orthophosphate + Diphosphate + S-Adenosyl-L-methionine <=> ATP + L-Methionine + H2O (R00177, EC 2.5.1.6). Catalysed by S-adenosylmethionine synthetase: metK (M5I08_12225).

Name of this pathway: Biosynthesis of various plant secondary metabolites - Candidatus Mycobacterium methanotrophicum
KEGG pathway mmeh00999
Class: Metabolism > Biosynthesis of other secondary metabolites
